# Bacterial secretion system - Blautia argi
KEGG pathway blau03070
Organism: Blautia argi (Prokaryotes > Bacteria > Clostridia > Blautia)
Derived from the reference map by orthology, which does not show that the pathway is active here.
Class: Environmental Information Processing > Membrane transport

Gram-negative bacteria secrete a wide range of proteins whose functions include biogenesis of organelles, such as pilli and flagella, nutrient acquisition, virulence, and efflux of drugs and other toxins. Six distinct secretion systems have been shown to mediate protein export through the inner and outer membranes of Gram-negative bacteria. These pathways are highly conserved throughout the Gram-negative bacterial species. In Gram-positive bacteria, secreted proteins are commonly translocated across the single membrane by the Sec pathway or the two-arginine (Tat) pathway.

Genes:
- DQQ01_10675: protein translocase subunit SecDF [K12257]
- secE (DQQ01_15345): preprotein translocase subunit SecE [K03073]
- secG (DQQ01_06260): preprotein translocase subunit SecG [K03075]
- DQQ01_02650: preprotein translocase subunit SecY [K03076]
- yajC (DQQ01_06340): preprotein translocase subunit YajC [K03210]
- DQQ01_03745: preprotein translocase subunit SecA [K03070; EC 7.4.2.8]
- DQQ01_08430: signal recognition particle-docking protein FtsY [K03110]
- DQQ01_09845: signal recognition particle protein [K03106; EC 3.6.5.4]
